Pathway: Glutathione metabolism - Paracoccus aminovorans
KEGG pathway pamn00480
Organism: Paracoccus aminovorans (Prokaryotes > Bacteria > Alphaproteobacteria > Paracoccus)
Genes are placed on KEGG's reference pathway by orthology. The organism may not use every step.
Class: Metabolism > Metabolism of other amino acids

Glutathione biosynthesis, glutamate => glutathione (module M00118, complete in this genome):
1) L-Glutamate => gamma-L-Glutamyl-L-cysteine. ATP + L-Glutamate + L-Cysteine <=> ADP + Orthophosphate + gamma-L-Glutamyl-L-cysteine (R00894, EC 6.3.2.2). Catalysed by glutamate---cysteine ligase: JCM7685_1077; glutamate---cysteine ligase / carboxylate-amine ligase: pAMV3p0496.
2) gamma-L-Glutamyl-L-cysteine => Glutathione. ATP + gamma-L-Glutamyl-L-cysteine + Glycine <=> ADP + Orthophosphate + Glutathione (R00497, EC 6.3.2.3). Catalysed by glutathione synthase: JCM7685_1712.

Further reactions:
  5-Oxoproline => L-Glutamate. ATP + 5-Oxoproline + 2 H2O <=> ADP + Orthophosphate + L-Glutamate (R00251, EC 3.5.2.9). Catalysed by 5-oxoprolinase (ATP-hydrolysing) subunit A: pAMV3p0045.
  NADPH + Glutathione disulfide => NADP+ + Glutathione. 2 Glutathione + NADP+ <=> Glutathione disulfide + NADPH + H+ (R00115, EC 1.8.1.7). Catalysed by glutathione reductase (NADPH): JCM7685_1564.
  Glutathione => Cys-Gly + L-Glutamate. Glutathione + H2O <=> Cys-Gly + L-Glutamate (R00494, EC 3.4.19.13). Catalysed by gamma-glutamyltranspeptidase / glutathione hydrolase: ggt (JCM7685_0539).
  Cys-Gly => Glycine + L-Cysteine. Cys-Gly + H2O <=> L-Cysteine + Glycine (R00899, EC 3.4.11.1, 3.4.11.2). Catalysed by leucyl aminopeptidase: JCM7685_2286, JCM7685_2944; aminopeptidase N: pepN (JCM7685_1849).
  Glutathione + L-Amino acid => (5-L-Glutamyl)-L-amino acid + Cys-Gly. Glutathione + L-Amino acid <=> Cys-Gly + (5-L-Glutamyl)-L-amino acid (R01262, EC 2.3.2.2). Catalysed by gamma-glutamyltranspeptidase / glutathione hydrolase: ggt.
  RX + Glutathione => R-S-Glutathione. RX + Glutathione <=> Halide + R-S-Glutathione (R03522, EC 2.5.1.18). Catalysed by glutathione S-transferase: JCM7685_0638, JCM7685_0639, JCM7685_0676, JCM7685_1052, JCM7685_1340, JCM7685_2170, JCM7685_2190, JCM7685_2363, JCM7685_2380, JCM7685_2777, gst (JCM7685_3007), pAMV3p0271, pAMV3p0418.
  R-S-Glutathione => R-S-Cysteinylglycine + L-Glutamate. R-S-Glutathione + H2O <=> R-S-Cysteinylglycine + L-Glutamate (R03916, EC 2.3.2.2). Catalysed by gamma-glutamyltranspeptidase / glutathione hydrolase: ggt.
  R-S-Cysteinylglycine => S-Substituted L-cysteine + Glycine. R-S-Cysteinylglycine + H2O <=> S-Substituted L-cysteine + Glycine (R04951, EC 3.4.11.1, 3.4.11.2). Catalysed by leucyl aminopeptidase: JCM7685_2286, JCM7685_2944; aminopeptidase N: pepN.
  Glutathione <=> Cys-Gly + 5-Oxoproline (R11861, EC 4.3.2.7). Catalysed by glutathione-specific gamma-glutamylcyclotransferase: JCM7685_1772, pAMV3p0117.
  Glutathione => Glutathione disulfide. 2 Glutathione + ROOH <=> Glutathione disulfide + H2O + ROH (R12578, EC 1.11.1.27). Catalysed by glutaredoxin/glutathione-dependent peroxiredoxin: JCM7685_0633.
  NADP+ => NADPH. Isocitrate + NADP+ <=> 2-Oxoglutarate + CO2 + NADPH + H+ (R00267, EC 1.1.1.42). Catalysed by isocitrate dehydrogenase: icd (JCM7685_2475).
  NADP+ => NADPH. beta-D-Glucose 6-phosphate + NADP+ <=> D-Glucono-1,5-lactone 6-phosphate + NADPH + H+ (R02736, EC 1.1.1.363, 1.1.1.49). Catalysed by glucose-6-phosphate 1-dehydrogenase: zwf (JCM7685_2102).
  L-Ornithine => Putrescine. L-Ornithine <=> Putrescine + CO2 (R00670, EC 4.1.1.17). Catalysed by ornithine decarboxylase: JCM7685_0629.

Modules complete in this genome:
  Glutathione biosynthesis, glutamate => glutathione (M00118)
